A KEGG organism pathway
Organism: Jeotgalibaca ciconiae (Prokaryotes > Bacteria > Bacilli > Jeotgalibaca)
The steps and any description are KEGG's general ones. This genome's genes are matched to them by orthology.

[Reactions]
Acetyl-CoA <=> Acetoacetyl-CoA. 2 Acetyl-CoA <=> CoA + Acetoacetyl-CoA (R00238, EC 2.3.1.9). Catalysed by acetyl-CoA C-acetyltransferase: EJN90_01715.
Acetoacetyl-CoA + Acetyl-CoA => (S)-3-Hydroxy-3-methylglutaryl-CoA. (S)-3-Hydroxy-3-methylglutaryl-CoA + CoA <=> Acetyl-CoA + H2O + Acetoacetyl-CoA (R01978, EC 2.3.3.10). Catalysed by hydroxymethylglutaryl-CoA synthase: EJN90_01625.
Succinate semialdehyde => Succinate. Succinate semialdehyde + NAD+ + H2O <=> Succinate + NADH + H+ (R00713, EC 1.2.1.16). Catalysed by succinate-semialdehyde dehydrogenase / glutarate-semialdehyde dehydrogenase: EJN90_10535.
Succinate semialdehyde => Succinate. Succinate semialdehyde + NADP+ + H2O <=> Succinate + NADPH + H+ (R00714, EC 1.2.1.16, 1.2.1.79). Catalysed by succinate-semialdehyde dehydrogenase / glutarate-semialdehyde dehydrogenase: EJN90_10535.
Pyruvate => Acetyl-CoA. Acetyl-CoA + Formate <=> CoA + Pyruvate (R00212, EC 2.3.1.54). Catalysed by formate C-acetyltransferase: pflB (EJN90_12400).
Pyruvate => (S)-2-Acetolactate. (S)-2-Acetolactate + CO2 <=> 2 Pyruvate (R00226, EC 2.2.1.6). Catalysed by acetolactate synthase I/II/III large subunit: ilvB (EJN90_12465); acetolactate synthase I/III small subunit: ilvN (EJN90_12470).
Butanal => Butanoyl-CoA. Butanal + CoA + NAD+ <=> Butanoyl-CoA + NADH + H+ (R01172, EC 1.2.1.10). Catalysed by acetaldehyde dehydrogenase / alcohol dehydrogenase: EJN90_11670.
Crotonoyl-CoA => Butanoyl-CoA. Butanoyl-CoA + NAD+ <=> Crotonoyl-CoA + NADH + H+ (R01171, EC 1.3.1.44). Catalysed by enoyl-[acyl-carrier protein] reductase / trans-2-enoyl-CoA reductase (NAD+): EJN90_04745.
Glutaconyl-1-CoA => Crotonoyl-CoA. Glutaconyl-1-CoA <=> Crotonoyl-CoA + CO2 (R03028, EC 1.3.8.6, 7.2.4.5). Catalysed by carboxybiotin decarboxylase: EJN90_04295; glutaconyl-CoA/methylmalonyl-CoA decarboxylase subunit gamma: EJN90_04290; glutaconyl-CoA/methylmalonyl-CoA decarboxylase subunit delta: EJN90_04285.

The pathway described above: Butanoate metabolism - Jeotgalibaca ciconiae
KEGG pathway jeh00650
Class: Metabolism > Carbohydrate metabolism
